# Protein biosynthesis > translation initiation > mRNA loading > eIF-iso4F unwinding complex

Organism: Triticum turgidum
Source: MapMan bin assignment (PLAZA 5.0)

Protein biosynthesis > translation initiation > mRNA loading > eIF-iso4F unwinding complex > component eIF-iso4E (2):
TRITD1Av1G091740, TRITD1Bv1G096570

Protein biosynthesis > translation initiation > mRNA loading > eIF-iso4F unwinding complex > component eIF-iso4G (2):
TRITD2Av1G213820, TRITD2Bv1G177190

Identifier: 17.4.2.4
Parent bin: Protein biosynthesis > translation initiation > mRNA loading
Child terms with annotated genes: Protein biosynthesis > translation initiation > mRNA loading > eIF-iso4F unwinding complex > component eIF-iso4E (2); Protein biosynthesis > translation initiation > mRNA loading > eIF-iso4F unwinding complex > component eIF-iso4G (2)
